RNA biosynthesis > RNA polymerase II-dependent transcription > RNA polymerase-II assembly and nuclear import > nuclear import factor (GPN2/QQT1)
Schrenkiella parvula, MapMan bin assignment (PLAZA 5.0)

Identifier: 15.3.1.4
Parent bin: RNA biosynthesis > RNA polymerase II-dependent transcription > RNA polymerase-II assembly and nuclear import

Genes assigned to this bin (1):
- Sp4g13660
